Regulon: LOC107789289 targets
Species: Nicotiana tabacum
Database: PlantRegMap

Genes with the motif in their promoter (702):
LOC107784413, LOC107777986, LOC107818333, LOC107765715, LOC107790509, LOC107777370, LOC107773173, LOC107785949, LOC107829341, LOC107832186, LOC107795585, LOC107767045, LOC107781769, LOC107769485, LOC107808573, LOC107781928, TRNAF-GAA, LOC107789704, LOC107776129, LOC107797610, LOC107832470, LOC107762576, LOC107785488, LOC107821929, LOC107770446,
LOC107829486, LOC107805508, LOC107813021, LOC107759292, LOC107819805, LOC107761822, LOC107789999, LOC107809550, LOC107790198, LOC107773888, LOC107769948, LOC107818931, LOC107785429, LOC107820694, LOC107763915, LOC107817470, LOC107825241, LOC107782175, LOC107805887, LOC107786081, LOC107827267, LOC107793394, LOC107780756, LOC107792970, LOC107773605,
LOC107797529, LOC107805901, TRNAN-GUU, LOC107813443, LOC107788659, LOC107813649, LOC107760248, LOC107763293, LOC107782609, LOC107761960, LOC107830019, LOC107801278, LOC107817385, LOC107798514, LOC107774736, LOC107767497, LOC107831514, LOC107809410, LOC107823517, TRNAL-UAA, LOC107775967, LOC107819272, LOC107780282, LOC107760798, LOC107794832,
LOC107807521, LOC107787934, LOC107794107, LOC107803408, LOC107759927, LOC107797488, TRNAL-CAA, LOC107763195, LOC107816676, LOC107773892, LOC107781212, LOC107827737, LOC107800651, LOC107800743, LOC107827937, LOC107783565, LOC107813552, LOC107798760, LOC107816635, LOC107829362, LOC107792925, LOC107792926, LOC107794671, LOC107784391, LOC107820920,
LOC107797093, LOC107812419, LOC107831802, LOC107777336, LOC107803467, LOC107796504, TRNAT-AGU, LOC107808819, LOC107801638, LOC107819273, LOC107771120, LOC107768315, LOC107801264, LOC107787786, LOC107826300, LOC107781982, LOC107798188, LOC107781618, LOC107782007, LOC107787188, LOC107831217, LOC107826217, LOC107796137, LOC107770743, LOC107789474,
LOC107776619, LOC107777509, LOC107830300, LOC107798962, LOC107764478, LOC107802551, LOC107817131, LOC107803287, LOC107798734, LOC107770518, LOC107816589, LOC107823441, LOC107810778, LOC107769995, LOC107822763, LOC107771904, LOC107795417, LOC107788273, LOC107761897, LOC107804462, LOC107832192, LOC107791021, LOC107827048, LOC107818019, LOC107811214,
LOC107811032, LOC107809298, LOC107768217, LOC107803388, LOC107784142, LOC107787105, LOC107832370, LOC107809719, LOC107806424, LOC107784171, LOC107822775, LOC107782540, LOC107806183, LOC107818124, LOC107800838, LOC107776951, LOC107822302, LOC107828130, LOC107793130, LOC107769421, LOC107827546, LOC107772270, LOC107811456, LOC107770316, LOC107782164,
LOC107765008, LOC107762024, LOC107793127, LOC107821803, LOC107763357, LOC107808009, LOC107811343, LOC107802820, LOC107786047, LOC107763307, LOC107767625, LOC107826369, LOC107787738, LOC107789756, LOC107790812, LOC107771472, LOC107775311, LOC107795927, LOC107768312, LOC107798804, LOC107817285, LOC107829629, LOC107795816, LOC107765023, LOC107806162,
LOC107818505, LOC107808740, LOC107793196, LOC107771391, TRNAK-UUU, LOC107807022, LOC107822039, LOC107761951, LOC107782647, LOC107762134, LOC107825968, LOC107803105, LOC107805972, LOC107772930, LOC107798875, LOC107829556, LOC107798771, LOC107763622, LOC107777126, LOC107786123, LOC107759819, LOC107797811, LOC107829081, LOC107775765, LOC107762251,
LOC107828568, LOC107761767, LOC107766664, LOC107763367, LOC107784226, LOC107823532, LOC107759357, LOC107778321, LOC107805569, LOC107762953, TRNAK-CUU, LOC107780280, LOC107759078, LOC107828470, LOC107789637, LOC107781918, LOC107785878, LOC107787771, LOC107781497, LOC107783215, LOC107814994, LOC107774367, LOC107807346, LOC107812112, LOC107771750,
LOC107806879, LOC107777748, LOC107786490, LOC107821674, LOC107814120, LOC107782131, LOC107813197, LOC107793709, LOC107801665, LOC107789620, LOC107776517, LOC107783137, LOC107782260, LOC107805387, LOC107775425, LOC107809963, LOC107821263, LOC107783289, LOC107827455, LOC107799153, LOC107828799, LOC107826396, LOC107784713, LOC107761777, LOC107769787,
LOC107779902, LOC107799532, LOC107769350, LOC107791732, LOC107763144, LOC107791490, LOC107767834, LOC107828072, LOC107812618, LOC107818577, LOC107778545, LOC107829724, LOC107769800, LOC107779710, LOC107765739, LOC107832288, LOC107764160, LOC107797573, LOC107819133, LOC107796039, LOC107807093, LOC107802705, LOC107796477, LOC107776336, LOC107827386,
LOC107811232, LOC107803545, LOC107810073, LOC107765005, LOC107782006, LOC107801682, LOC107764189, LOC107804226, LOC107819111, LOC107814818, LOC107767697, LOC107820808, LOC107832407, LOC107761147, LOC107815885, LOC107799213, LOC107767784, LOC107770980, LOC107795080, LOC107807499, LOC107825635, LOC107831912, LOC107823501, LOC107788942, LOC107783513,
LOC107808191, LOC107772259, LOC107765297, LOC107827411, LOC107807858, LOC107812848, LOC107800655, LOC107817757, LOC107812670, LOC107797770, LOC107780143, LOC107785783, LOC107832781, LOC107785392, LOC107823091, LOC107829215, LOC107763054, LOC107765052, LOC107770071, LOC107788994, LOC107804238, LOC107764205, LOC107815927, LOC107807421, LOC107831744,
LOC107773661, LOC107759308, LOC107764316, LOC107765102, LOC107803679, LOC107762045, LOC107832163, LOC107783145, cox1, LOC107771152, LOC107768777, LOC107786373, LOC107786409, LOC107811283, LOC107817276, LOC107818785, LOC107817252, LOC107821857, LOC107827181, LOC107799566, LOC107831583, LOC107821930, LOC107832133, LOC107802415, LOC107803202,
LOC107790960, LOC107798532, LOC107810795, LOC107766215, LOC107801372, LOC107765543, LOC107772673, LOC107778882, LOC107798279, LOC107777018, LOC107817610, LOC107820573, LOC107764816, LOC107817939, LOC107804488, LOC107805512, LOC107819373, LOC107819334, LOC107826917, LOC107807493, LOC107816665, LOC107779028, LOC107811010, LOC107830404, LOC107768107,
LOC107804977, LOC107768829, LOC107789861, LOC107818507, LOC107797645, LOC107819571, LOC107783624, LOC107769318, LOC107781206, LOC107790405, LOC107789336, LOC107795326, LOC107794697, LOC107796045, LOC107804534, LOC107820034, LOC107823610, LOC107774857, LOC107793957, LOC107797609, LOC107827573, LOC107792574, LOC107803737, LOC107777090, LOC107817984,
LOC107761462, LOC107760575, LOC107784750, LOC107802452, LOC107814753, LOC107767443, LOC107776189, LOC107822505, LOC107832342, LOC107760799, LOC107781959, LOC107816817, LOC107765753, LOC107821406, LOC107775024, LOC107790931, LOC107822800, LOC107784067, LOC107827686, LOC107776093, LOC107769112, LOC107775830, LOC107810150, LOC107794920, LOC107801829,
LOC107791242, LOC107815675, LOC107828393, LOC107789699, LOC107804366, LOC107767085, LOC107790522, LOC107829214, LOC107769360, LOC107774088, LOC107784788, LOC107775733, LOC107800989, LOC107799335, LOC107821301, LOC107770273, LOC107782645, LOC107789530, LOC107809942, LOC107824474, LOC107808614, LOC107832800, LOC107813201, LOC107778881, LOC107764536,
LOC107771711, LOC107808864, LOC107765442, LOC107807907, LOC107800283, LOC107773782, LOC107817411, LOC107815758, LOC107782871, LOC107768425, LOC107827498, LOC107805369, LOC107822723, LOC107780422, LOC107791175, LOC107788184, LOC107805722, LOC107815045, LOC107832829, LOC107825413, LOC107821283, LOC107795728, LOC107760755, LOC107813428, LOC107767578,
LOC107813336, LOC107765685, LOC107763709, LOC107774286, LOC107794710, LOC107811669, LOC107783801, LOC107795546, LOC107780140, LOC107812797, LOC107830542, LOC107809759, LOC107776263, LOC107830432, LOC107803475, TRNAR-UCU, TRNAT-UGU, LOC107783288, LOC107805403, LOC107794204, LOC107800879, LOC107769843, LOC107826760, LOC107824332, LOC107775242,
LOC107791337, LOC107789795, LOC107825497, LOC107794604, LOC107791861, LOC107806118, LOC107794373, LOC107828383, LOC107830973, LOC107764492, LOC107777537, LOC107801640, LOC107802573, LOC107811351, LOC107794536, LOC107779416, LOC107795903, LOC107826301, LOC107827278, LOC107829535, LOC107769815, LOC107770599, LOC107778713, LOC107788948, LOC107815668,
LOC107762807, LOC107790085, LOC107805502, LOC107792454, LOC107789876, LOC107765945, LOC107776473, LOC107803136, LOC107821600, LOC107786508, LOC107794414, LOC107821043, LOC107763576, LOC107821626, LOC107765938, LOC107761344, LOC107779878, LOC107817709, LOC107831685, LOC107831268, LOC107784361, LOC107759637, LOC107776034, LOC107819963, LOC107782274,
LOC107783517, LOC107809455, LOC107821338, LOC107784086, LOC107810741, LOC107825490, LOC107808250, LOC107821180, LOC107807049, LOC107813438, LOC107774768, LOC107785198, LOC107796119, LOC107803949, LOC107825408, LOC107823280, LOC107763135, LOC107785372, LOC107783648, LOC107760189, LOC107767031, LOC107773293, LOC107783263, LOC107807135, LOC107807226,
LOC107771499, LOC107806605, LOC107779206, LOC107817926, LOC107801274, LOC107786243, LOC107802409, LOC107828061, LOC107784613, LOC107781782, LOC107799234, LOC107765803, LOC107794485, LOC107807202, LOC107813890, LOC107764414, LOC107831848, LOC107799861, LOC107763777, LOC107813220, LOC107782970, LOC107825211, LOC107772140, LOC107770177, LOC107777552,
LOC107799096, LOC107824288, LOC107815012, LOC107818422, LOC107803415, LOC107816889, LOC107778554, LOC107798862, LOC107799145, LOC107783348, LOC107778972, LOC107825665, LOC107763938, LOC107759241, LOC107802032, LOC107762961, LOC107779666, LOC107822776, LOC107804107, LOC107788835, LOC107814415, LOC107807761, LOC107831271, LOC107822228, LOC107825824,
LOC107773887, LOC107809355, LOC107827826, LOC107823663, LOC107819515, LOC107768547, LOC107826932, TRNAP-UGG, LOC107759128, LOC107782899, LOC107801101, LOC107758906, LOC107810544, LOC107784377, LOC107811070, trnK(uuu), TRNAV-AAC, LOC107772428, LOC107819866, LOC107808698, LOC107799894, LOC107816832, LOC107775456, LOC107832351, LOC107785929,
LOC107810487, LOC107779858, orf109c, LOC107828107, LOC107767532, LOC107812664, LOC107798838, LOC107768291, LOC107776612, LOC107788632, LOC107763665, LOC107778579, LOC107823430, LOC107786269, LOC107789224, LOC107821972, LOC107765273, LOC107807375, LOC107773644, LOC107783737, LOC107793012, LOC107809608, LOC107761594, LOC107773991, LOC107766888,
LOC107768685, LOC107797961
